# Valine, leucine and isoleucine degradation - Candidatus Nitrosomarinus catalinensis
KEGG pathway nct00280
Organism: Candidatus Nitrosomarinus catalinensis (Prokaryotes > Archaea > Nitrososphaerota > Nitrosomarinus)
Derived from the reference map by orthology, which does not show that the pathway is active here.
Class: Metabolism > Amino acid metabolism

[Propanoyl-CoA metabolism, propanoyl-CoA => succinyl-CoA (module M00741, partly present)]
(1) Propanoyl-CoA => (S)-Methylmalonyl-CoA. Reaction R01859. No gene is listed for this step.
(2) (S)-Methylmalonyl-CoA <=> (R)-Methylmalonyl-CoA. (R)-Methylmalonyl-CoA <=> (S)-Methylmalonyl-CoA (R02765, EC 5.1.99.1). Catalysed by methylmalonyl-CoA/ethylmalonyl-CoA epimerase: NMSP_0675.
(3) (R)-Methylmalonyl-CoA <=> Succinyl-CoA (R00833, EC 5.4.99.2). Catalysed by methylmalonyl-CoA mutase, N-terminal domain: NMSP_0674; methylmalonyl-CoA mutase, C-terminal domain: NMSP_0668.

[Further reactions]
  L-Leucine <=> 4-Methyl-2-oxopentanoate. L-Leucine + 2-Oxoglutarate <=> 4-Methyl-2-oxopentanoate + L-Glutamate (R01090, EC 2.6.1.42). Catalysed by branched-chain amino acid aminotransferase: NMSP_1462, NMSP_1516.
  Acetyl-CoA <=> Acetoacetyl-CoA. 2 Acetyl-CoA <=> CoA + Acetoacetyl-CoA (R00238, EC 2.3.1.9). Catalysed by acetyl-CoA C-acetyltransferase: NMSP_0799, NMSP_1574.
  Acetyl-CoA + Acetoacetyl-CoA => (S)-3-Hydroxy-3-methylglutaryl-CoA. (S)-3-Hydroxy-3-methylglutaryl-CoA + CoA <=> Acetyl-CoA + H2O + Acetoacetyl-CoA (R01978, EC 2.3.3.10). Catalysed by hydroxymethylglutaryl-CoA synthase: NMSP_0787.
  L-Valine <=> 3-Methyl-2-oxobutanoic acid. L-Valine + 2-Oxoglutarate <=> 3-Methyl-2-oxobutanoic acid + L-Glutamate (R01214, EC 2.6.1.42). Catalysed by branched-chain amino acid aminotransferase: NMSP_1462, NMSP_1516.
  L-Isoleucine <=> (S)-3-Methyl-2-oxopentanoic acid. L-Isoleucine + 2-Oxoglutarate <=> (S)-3-Methyl-2-oxopentanoic acid + L-Glutamate (R02199, EC 2.6.1.42). Catalysed by branched-chain amino acid aminotransferase: NMSP_1462, NMSP_1516.
